A KEGG organism pathway
Organism: Virgibacillus salidurans (Prokaryotes > Bacteria > Bacilli > Virgibacillus)
Genes are placed on KEGG's reference pathway by orthology. The organism may not use every step.

## Reaction sequence 1
Step 1: Acetyl-CoA <=> Acetyl phosphate. Acetyl-CoA + Orthophosphate <=> CoA + Acetyl phosphate (R00230, EC 2.3.1.8). Catalysed by phosphate acetyltransferase: pta (KFZ58_16910).
Step 2: Acetyl phosphate <=> Acetate. ATP + Acetate <=> ADP + Acetyl phosphate (R00315, EC 2.7.2.1). Catalysed by acetate kinase: KFZ58_11640.

## Further reactions
* Sulfoacetaldehyde => Acetyl phosphate + Sulfite. Sulfoacetaldehyde + Orthophosphate <=> Acetyl phosphate + Sulfite (R05651, EC 2.3.3.15). Catalysed by sulfoacetaldehyde acetyltransferase: xsc (KFZ58_15080).
* L-Glutamate => 2-Oxoglutarate. L-Glutamate + NAD+ + H2O <=> 2-Oxoglutarate + Ammonia + NADH + H+ (R00243, EC 1.4.1.2). Catalysed by glutamate dehydrogenase: KFZ58_09805.
* Taurine => 5-L-Glutamyl-taurine. (5-L-Glutamyl)-peptide + Taurine <=> Peptide + 5-L-Glutamyl-taurine (R01687, EC 2.3.2.2). Catalysed by gamma-glutamyltranspeptidase / glutathione hydrolase: ggt (KFZ58_13565), ggt (KFZ58_16435).
* Taurine + Pyruvate <=> Sulfoacetaldehyde + L-Alanine (R05652, EC 2.6.1.77). Catalysed by taurine-pyruvate aminotransferase: KFZ58_06130, KFZ58_15090.
* L-Alanine <=> Pyruvate. L-Alanine + NAD+ + H2O <=> Pyruvate + Ammonia + NADH + H+ (R00396, EC 1.4.1.1). Catalysed by alanine dehydrogenase: ald (KFZ58_06135), ald (KFZ58_11625).

This pathway is Taurine and hypotaurine metabolism - Virgibacillus salidurans.
KEGG pathway vik00430
Class: Metabolism > Metabolism of other amino acids

## Modules complete in this genome
* Phosphate acetyltransferase-acetate kinase pathway, acetyl-CoA => acetate (M00579)
